Fructose and mannose metabolism - Kaustia mangrovi
KEGG pathway kmn00051
Organism: Kaustia mangrovi (Prokaryotes > Bacteria > Alphaproteobacteria > Kaustia)
The steps and any description are KEGG's general ones. This genome's genes are matched to them by orthology.
Class: Metabolism > Carbohydrate metabolism

GDP-Man biosynthesis, Fru-6P => GDP-Man (module M01000, complete in this genome):
(1) D-Fructose 6-phosphate <=> D-Mannose 6-phosphate. D-Mannose 6-phosphate <=> D-Fructose 6-phosphate (R00772, EC 5.3.1.8). Catalysed by mannose-1-phosphate guanylyltransferase / mannose-6-phosphate isomerase: HW532_10790, HW532_12560, HW532_13895.
(2) D-Mannose 6-phosphate <=> D-Mannose 1-phosphate (R01818, EC 5.4.2.8). Catalysed by phosphomannomutase / phosphoglucomutase: HW532_03855.
(3) D-Mannose 1-phosphate => GDP-mannose. GTP + D-Mannose 1-phosphate <=> Diphosphate + GDP-mannose (R00885, EC 2.7.7.13). Catalysed by mannose-1-phosphate guanylyltransferase / mannose-6-phosphate isomerase: HW532_10790, HW532_12560, HW532_13895.

GDP-L-Fuc biosynthesis, GDP-Man => GDP-L-Fuc (module M01016, complete in this genome):
(1) GDP-mannose => GDP-4-dehydro-6-deoxy-D-mannose. GDP-mannose <=> GDP-4-dehydro-6-deoxy-D-mannose + H2O (R00888, EC 4.2.1.47). Catalysed by GDPmannose 4,6-dehydratase: gmd (HW532_13890).
(2) GDP-4-dehydro-6-deoxy-D-mannose => GDP-L-fucose. GDP-L-fucose + NADP+ <=> GDP-4-dehydro-6-deoxy-D-mannose + NADPH + H+ (R05692, EC 1.1.1.271). Catalysed by GDP-L-fucose synthase: HW532_13880.

Further reactions:
* D-Fructose => D-Fructose 6-phosphate. ATP + D-Fructose <=> ADP + D-Fructose 6-phosphate (R00760, EC 2.7.1.4). Catalysed by fructokinase: HW532_02090.
* D-Fructose 6-phosphate => D-Fructose 1,6-bisphosphate. ATP + D-Fructose 6-phosphate <=> ADP + D-Fructose 1,6-bisphosphate (R00756, EC 2.7.1.11). Catalysed by 6-phosphofructokinase 2: HW532_03935.
* D-Fructose 1,6-bisphosphate => D-Fructose 6-phosphate. D-Fructose 1,6-bisphosphate + H2O <=> D-Fructose 6-phosphate + Orthophosphate (R00762, EC 3.1.3.11). Catalysed by fructose-1,6-bisphosphatase II / sedoheptulose-1,7-bisphosphatase: glpX (HW532_03055).
* D-Fructose 1,6-bisphosphate <=> D-Glyceraldehyde 3-phosphate. D-Fructose 1,6-bisphosphate <=> Glycerone phosphate + D-Glyceraldehyde 3-phosphate (R01068, EC 4.1.2.13). Catalysed by fructose-bisphosphate aldolase, class I: HW532_15270.
* D-Fructose 1-phosphate <=> Glycerone phosphate + D-Glyceraldehyde (R02568, EC 4.1.2.13). Catalysed by fructose-bisphosphate aldolase, class I: HW532_15270.
* D-Mannose => D-Mannose 6-phosphate. Protein N(pi)-phospho-L-histidine + D-Mannose <=> Protein histidine + D-Mannose 6-phosphate (R02630, EC 2.7.1.191). Catalysed by mannose PTS system EIIA component: HW532_07430.
* 2-Dehydro-3-deoxy-L-rhamnonate => 2,4-Diketo-3-deoxy-L-fuconate. 2-Dehydro-3-deoxy-L-rhamnonate + NAD+ <=> 2,4-Diketo-3-deoxy-L-fuconate + NADH + H+ (R11339, EC 1.1.1.401). Catalysed by 2-dehydro-3-deoxy-L-rhamnonate dehydrogenase (NAD+): HW532_07945.
* 2,4-Diketo-3-deoxy-L-fuconate => (S)-Lactate. 2,4-Diketo-3-deoxy-L-fuconate + H2O <=> (S)-Lactate + Pyruvate (R10691, EC 3.7.1.26). Catalysed by 2,4-didehydro-3-deoxy-L-rhamnonate hydrolase: HW532_16665.
* L-Fuculose 1-phosphate => (S)-Lactaldehyde + Glycerone phosphate. L-Fuculose 1-phosphate <=> Glycerone phosphate + (S)-Lactaldehyde (R02262, EC 4.1.2.17). Catalysed by L-fuculose-phosphate aldolase: HW532_17270.
* 2-Dehydro-3-deoxy-L-fuconate => 2,4-Diketo-3-deoxy-L-fuconate. 2-Dehydro-3-deoxy-L-fuconate + NAD+ <=> 2,4-Diketo-3-deoxy-L-fuconate + NADH + H+ (R10690, EC 1.1.1.434). Catalysed by 2-dehydro-3-deoxy-L-fuconate 4-dehydrogenase: HW532_14965.

Modules complete in this genome:
* GDP-L-Fuc biosynthesis, GDP-Man => GDP-L-Fuc (M01016)
* GDP-Man biosynthesis, Fru-6P => GDP-Man (M01000)
